# Other glycan degradation - Marinagarivorans cellulosilyticus
KEGG pathway marq00511
Organism: Marinagarivorans cellulosilyticus (Prokaryotes > Bacteria > other Gammaproteobacteria > Marinagarivorans)
Derived from the reference map by orthology, which does not show that the pathway is active here.
Only part of this genome's gene assignments is listed here.
Class: Metabolism > Glycan biosynthesis and metabolism

[Genes]
* MARGE09_P3803: beta-mannosidase [K01192; EC 3.2.1.25]
* MARGE09_P3768: glucosylceramidase [K01201; EC 3.2.1.45]
